Pathway: Cushing syndrome - Nomascus leucogenys (northern white-cheeked gibbon)
KEGG pathway nle04934
Organism: Nomascus leucogenys (northern white-cheeked gibbon) (Eukaryotes > Animals > Mammals > Primates)
Genes are placed on KEGG's reference pathway by orthology. The organism may not use every step.
Class: Human Diseases > Endocrine and metabolic disease

Cushing syndrome (CS) is a rare disorder resulting from prolonged exposure to excess glucocorticoids via exogenous and endogenous sources. The typical clinical features of CS are related to hypercortisolism and include accumulation of central fat, moon facies, neuromuscular weakness, osteoporosis or bone fractures, metabolic complications, and mood changes. Traditionally, endogenous CS is classified as adrenocorticotropic hormone (ACTH)-dependent (about 80%) or ACTH- independent (about 20%). Among ACTH-dependent forms, pituitary corticotroph adenoma (Cushing's disease) is most common. Most pituitary tumors are sporadic, resulting from monoclonal expansion of a single mutated cell. Recently recurrent activating somatic driver mutations in the ubiquitin-specific protease 8 gene (USP8) were identified in almost half of corticotroph adenoma. Germline mutations in MEN1 (encoding menin), AIP (encoding aryl-hydrocarbon receptor-interacting protein), PRKAR1A (encoding cAMP-dependent protein kinase type I alpha regulatory subunit) and CDKN1B (encoding cyclin-dependent kinase inhibitor 1B; also known as p27 Kip1) have been identified in familial forms of pituitary adenomas. However, the frequency of familial pituitary adenomas is less than 5% in patients with pituitary adenomas. Among ACTH-independent CS, adrenal adenoma is most common. Rare adrenal causes of CS include primary bilateral macronodular adrenal hyperplasia (BMAH) or primary pigmented nodular adrenocortical disease (PPNAD).

Interactions and regulation (reference wiring, genes placed by orthology)
CRH activates CRHR1/CRHR2.
CRHR1/CRHR2 activates GNAS/115830355 [GNAS].
GNAS/115830355 [GNAS] activates ADCY1 group (ADCY1, ADCY2, ADCY3, ADCY4, ADCY5, ADCY6, ADCY7, ADCY8, ADCY9).
ADCY1 group activates 3',5'-Cyclic AMP.
3',5'-Cyclic AMP activates PRKACA/PRKACB/PRKACG.
PRKACA/PRKACB/PRKACG activates CACNA1C group (CACNA1C, CACNA1D, CACNA1F, CACNA1S).
PRKACA/PRKACB/PRKACG activates RAP1A/RAP1B and CREB1 group (CREB1, ATF2, ATF4, CREB3L3, CREB3L1, CREB3L2, CREB3, CREB3L4, CREB5, ATF6B) by phosphorylation.
RAP1A/RAP1B activates BRAF.
BRAF activates MAP2K1/MAP2K2 by phosphorylation.
MAP2K1/MAP2K2 activates MAPK3/MAPK1 by phosphorylation.
MAPK3/MAPK1 activates NR4A1 by phosphorylation.
NR4A1 induces expression of POMC.
CREB1 group induces expression of POMC.
The complex of MEN1 + ASH2L group (ASH2L, RBBP5, WDR5, WDR5B, KMT2A, KMT2D) induces expression of CDKN2C, CDKN2B, CDKN2A and CDKN1B.
CDKN2A inhibits the complex of CCND1 + CDK4/CDK6.
The complex of CCND1 + CDK4/CDK6 phosphorylates RB1.
RB1 has lost its interaction with E2F1/E2F2/E2F3.
CDKN2B inhibits the complex of CCND1 + CDK4/CDK6.
CDKN2C inhibits the complex of CCND1 + CDK4/CDK6.
CDKN1B inhibits the complex of CDK2 + CCNE2/CCNE1.
The complex of CDK2 + CCNE2/CCNE1 phosphorylates RB1.
RASD1 has lost its interaction with GNAI3/GNAI2/GNAI1.
GNAI3/GNAI2/GNAI1 inhibits ADCY1 group.
Calcium cation activates CAMK2D group (CAMK2D, CAMK2B, CAMK2G, CAMK2A).
CAMK2D group activates RAP1A/RAP1B.
2,3,7,8-Tetrachlorodibenzodioxin binds the complex of AHR + AIPL1/AIP.
The complex of AHR + ARNT induces expression of CDKN1B.
CDKN1A inhibits the complex of CDK2 + CCNE2/CCNE1.
USP8 activates EGFR.
EGFR indirectly activates MAPK3/MAPK1.
POMC activates the complex of MRAP + MC2R.
AGT activates AGTR1.
AGTR1 activates GNAQ/GNA11.
GNAQ/GNA11 activates PLCB1 group (PLCB1, PLCB4, PLCB3, PLCB2).
PLCB1 group activates D-myo-Inositol 1,4,5-trisphosphate.
D-myo-Inositol 1,4,5-trisphosphate activates ITPR1/ITPR2/ITPR3.
MC2R activates GNAS/115830355 [GNAS].
PRKACA/PRKACB/PRKACG inhibits KCNK2.
PRKACA/PRKACB/PRKACG activates NR5A1, NR4A1, SP1, PBX1 and CREB1 group.
NR5A1 induces expression of 100605657 [CYP11B1], CYP17A1, STAR and NCEH1.
CREB1 group induces expression of STAR, 100605657 [CYP11B1], CYP17A1 and NCEH1.
PBX1 induces expression of 100605657 [CYP11B1], CYP17A1, STAR and NCEH1.
SP1 induces expression of 100605657 [CYP11B1], CYP17A1, STAR and NCEH1.
NR4A1 induces expression of 100605657 [CYP11B1], CYP17A1, STAR and NCEH1.
Calcium cation inhibits KCNK2.
WNT2 group (WNT2, WNT2B, WNT3, WNT3A, WNT4, WNT5B, WNT5A, WNT6, WNT7B, WNT7A, WNT8A, WNT8B, WNT9B, WNT9A, WNT10B, WNT10A, WNT11, WNT16, WNT1) activates FZD7 group (FZD7, FZD1, FZD2, FZD3, FZD4, FZD5, FZD8, FZD6, FZD9, FZD10).
FZD7 group activates DVL3/DVL2/DVL1.
DVL3/DVL2/DVL1 inhibits GSK3B.
GSK3B inhibits the complex of APC/APC2 + AXIN1/AXIN2 + CTNNB1 by phosphorylation.
The complex of APC/APC2 + AXIN1/AXIN2 + CTNNB1 activates TCF7 group (TCF7, TCF7L1, TCF7L2, LEF1).

Genes
100596087: 3 beta-hydroxysteroid dehydrogenase/Delta 5-->4-isomerase type 1-like [K00070; EC 1.1.1.145, 5.3.3.1]
HSD3B2 (100605995): 3 beta-hydroxysteroid dehydrogenase/Delta 5-->4-isomerase type 2 [K00070; EC 1.1.1.145, 5.3.3.1]
100606563: LOW QUALITY PROTEIN: 3 beta-hydroxysteroid dehydrogenase/Delta 5-->4-isomerase type 1 [K00070; EC 1.1.1.145, 5.3.3.1]
100607955: 3 beta-hydroxysteroid dehydrogenase/Delta 5-->4-isomerase type 1 [K00070; EC 1.1.1.145, 5.3.3.1]
WNT2 (100600353): protein Wnt-2 [K00182]
WNT2B (100607954): protein Wnt-2b isoform X2 [K00182]
WNT3 (100599381): proto-oncogene Wnt-3 [K00312]
WNT3A (100606846): protein Wnt-3a isoform X2 [K00312]
WNT4 (100604353): protein Wnt-4 isoform X1 [K00408]
WNT5B (100596686): protein Wnt-5b [K00444]
WNT5A (100602014): protein Wnt-5a [K00444]
WNT6 (100606818): protein Wnt-6 [K00445]
100605657: cytochrome P450 11B1, mitochondrial isoform X1 [K00497; EC 1.14.15.4]
100595981: cholesterol side-chain cleavage enzyme, mitochondrial isoform X1 [K00498; EC 1.14.15.6]
CYP17A1 (100596228): steroid 17-alpha-hydroxylase/17,20 lyase isoform X1 [K00512; EC 1.14.14.19, 1.14.14.32]
100579180: steroid 21-hydroxylase [K00513; EC 1.14.14.16]
WNT7B (100579580): protein Wnt-7b isoform X1 [K00572]
WNT7A (100593900): protein Wnt-7a [K00572]
WNT8A (100586052): protein Wnt-8a isoform X2 [K00714]
WNT8B (100603238): protein Wnt-8b [K00714]
WNT9B (100602760): protein Wnt-9b isoform X1 [K01064]
WNT9A (100606502): protein Wnt-9a [K01064]
WNT10B (100587640): protein Wnt-10b [K01357]
WNT10A (100607164): protein Wnt-10a [K01357]
WNT11 (100594864): protein Wnt-11 [K01384]
WNT16 (100605294): protein Wnt-16 isoform X1 [K01558]
FH (100600492): fumarate hydratase, mitochondrial isoform X1 [K01679; EC 4.2.1.2]
APC (100585467): adenomatous polyposis coli protein isoform X3 [K02085]
APC2 (100602025): adenomatous polyposis coli protein 2 isoform X1 [K02085]
CDK4 (100594967): cyclin-dependent kinase 4 [K02089; EC 2.7.11.22]
CDK6 (100602542): cyclin-dependent kinase 6 [K02091; EC 2.7.11.22]
CTNNB1 (100583002): catenin beta-1 isoform X1 [K02105]
AXIN1 (101179424): axin-1 isoform X1 [K02157]
CDK2 (100592796): cyclin-dependent kinase 2 [K02206; EC 2.7.11.22]
FZD2 (100580071): frizzled-2 [K02235]
FZD3 (100589994): frizzled-3 [K02329]
DVL3 (100583216): segment polarity protein dishevelled homolog DVL-3 [K02353]
DVL2 (100585595): segment polarity protein dishevelled homolog DVL-2 [K02353]
DVL1 (100593186): segment polarity protein dishevelled homolog DVL-1 isoform X1 [K02353]
FZD4 (100588311): frizzled-4 [K02354]
FZD5 (100589091): frizzled-5 [K02375]
FZD8 (100593717): frizzled-8 [K02375]
FZD6 (100603705): frizzled-6 [K02376]
FZD7 (100597685): frizzled-7 [K02432]
FZD1 (100605346): frizzled-1 [K02432]
TCF7 (100595737): LOW QUALITY PROTEIN: transcription factor 7 [K02620]
FZD9 (100592375): frizzled-9 [K02842]
FZD10 (100607762): frizzled-10 [K02842]
GSK3B (100606885): glycogen synthase kinase-3 beta isoform X1 [K03083; EC 2.7.11.26]
WNT1 (100587307): proto-oncogene Wnt-1 [K03209]
AGTR1 (100603931): type-1 angiotensin II receptor isoform X3 [K04166]
MC2R (100579327): adrenocorticotropic hormone receptor [K04200]
PRKACA (100579779): cAMP-dependent protein kinase catalytic subunit alpha [K04345; EC 2.7.11.11]
PRKACB (100583577): cAMP-dependent protein kinase catalytic subunit beta isoform X8 [K04345; EC 2.7.11.11]
PRKACG (100607741): LOW QUALITY PROTEIN: cAMP-dependent protein kinase catalytic subunit gamma [K04345; EC 2.7.11.11]
RAP1A (100603891): ras-related protein Rap-1A [K04353]
EGFR (100597255): epidermal growth factor receptor isoform X1 [K04361; EC 2.7.10.1]
BRAF (100582848): serine/threonine-protein kinase B-raf isoform X2 [K04365; EC 2.7.11.1]
MAP2K1 (100579506): dual specificity mitogen-activated protein kinase kinase 1 [K04368; EC 2.7.12.2]
MAP2K2 (100591827): dual specificity mitogen-activated protein kinase kinase 2 [K04369; EC 2.7.12.2]
MAPK3 (100584480): mitogen-activated protein kinase 3 [K04371; EC 2.7.11.24]
MAPK1 (100600574): mitogen-activated protein kinase 1 [K04371; EC 2.7.11.24]
ATF4 (100588160): cyclic AMP-dependent transcription factor ATF-4 [K04374]
AXIN2 (100589482): axin-2 isoform X1 [K04385]
ATF2 (100582751): cyclic AMP-dependent transcription factor ATF-2 isoform X1 [K04450]
NR4A1 (100606340): nuclear receptor subfamily 4 group A member 1 isoform X2 [K04465]
TCF7L1 (100601518): transcription factor 7-like 1 [K04490]
TCF7L2 (100605701): transcription factor 7-like 2 isoform X1 [K04491]
LEF1 (100593051): lymphoid enhancer-binding factor 1 isoform X3 [K04492]
CCND1 (100605736): G1/S-specific cyclin-D1 [K04503]
CAMK2D (100580290): calcium/calmodulin-dependent protein kinase type II subunit delta isoform X30 [K04515; EC 2.7.11.17]
CAMK2B (100591995): calcium/calmodulin-dependent protein kinase type II subunit beta isoform X1 [K04515; EC 2.7.11.17]
CAMK2G (100597007): calcium/calmodulin-dependent protein kinase type II subunit gamma isoform X1 [K04515; EC 2.7.11.17]
CAMK2A (100600165): calcium/calmodulin-dependent protein kinase type II subunit alpha isoform X1 [K04515; EC 2.7.11.17]
CRHR1 (100602096): corticotropin-releasing factor receptor 1 isoform X1 [K04578]
CRHR2 (100602303): corticotropin-releasing factor receptor 2 isoform X2 [K04579]
GNAI3 (100583621): guanine nucleotide-binding protein G(i) subunit alpha [K04630]
GNAI2 (100588993): guanine nucleotide-binding protein G(i) subunit alpha-2 isoform X1 [K04630]
GNAI1 (100604896): guanine nucleotide-binding protein G(i) subunit alpha-1 isoform X2 [K04630]
GNAS (101176289): guanine nucleotide-binding protein G(s) subunit alpha isoform X7 [K04632]
115830355: neuroendocrine secretory protein 55 [K04632]
GNAQ (100594473): guanine nucleotide-binding protein G(q) subunit alpha [K04634]
GNA11 (100584446): guanine nucleotide-binding protein subunit alpha-11 [K04635]
SP1 (100585963): transcription factor Sp1 [K04684]
CDKN2B (100593298): cyclin-dependent kinase 4 inhibitor B isoform X1 [K04685]
CACNA1C (100580437): voltage-dependent L-type calcium channel subunit alpha-1C isoform X1 [K04850]
CACNA1D (100600997): voltage-dependent L-type calcium channel subunit alpha-1D isoform X1 [K04851]
CACNA1F (100590475): voltage-dependent L-type calcium channel subunit alpha-1F isoform X1 [K04853]
CACNA1G (100588419): voltage-dependent T-type calcium channel subunit alpha-1G isoform X1 [K04854]
CACNA1H (105737843): voltage-dependent T-type calcium channel subunit alpha-1H isoform X1 [K04855]
CACNA1I (100587399): voltage-dependent T-type calcium channel subunit alpha-1I isoform X1 [K04856]
CACNA1S (100589614): voltage-dependent L-type calcium channel subunit alpha-1S [K04857]
KCNA4 (100598606): potassium voltage-gated channel Shaker-related subfamily A member 4 [K04877]
KCNK2 (100601855): potassium channel subfamily K member 2 [K04913]
KCNK3 (100598011): potassium channel subfamily K member 3 [K04914]
ITPR1 (100587159): inositol 1,4,5-trisphosphate receptor type 1 isoform X1 [K04958]
ITPR2 (100599135): inositol 1,4,5-trisphosphate receptor type 2 isoform X2 [K04959]
ITPR3 (100585914): inositol 1,4,5-trisphosphate receptor type 3 [K04960]
POMC (100594270): proopiomelanocortin [K05228]
CRH (100593151): corticotropin-releasing hormone [K05256]
PLCB1 (100597115): 1-phosphatidylinositol 4,5-bisphosphate phosphodiesterase beta-1 isoform X1 [K05858; EC 3.1.4.11]
PLCB4 (100600507): 1-phosphatidylinositol 4,5-bisphosphate phosphodiesterase beta-4 isoform X3 [K05858; EC 3.1.4.11]
PLCB3 (100600865): 1-phosphatidylinositol 4,5-bisphosphate phosphodiesterase beta-3 [K05858; EC 3.1.4.11]
PLCB2 (100606558): 1-phosphatidylinositol 4,5-bisphosphate phosphodiesterase beta-2 isoform X1 [K05858; EC 3.1.4.11]
CREB1 (100586647): cyclic AMP-responsive element-binding protein 1 isoform X2 [K05870]
RB1 (100588629): retinoblastoma-associated protein [K06618]
E2F3 (100594018): transcription factor E2F3 isoform X1 [K06620]
CDKN2A (100586796): cyclin-dependent kinase inhibitor 2A isoform X1 [K06621]
CDKN2C (100606274): cyclin-dependent kinase inhibitor 2C [K06622]
CDKN1B (100589956): cyclin-dependent kinase inhibitor 1B [K06624]
CDKN1A (100599083): cyclin-dependent kinase inhibitor 1 [K06625]
CCNE2 (100602200): G1/S-specific cyclin-E2 [K06626]
CCNE1 (100607751): G1/S-specific cyclin-E1 [K06626]
RAP1B (100593411): ras-related protein Rap-1b [K07836]
RASD1 (100589586): dexamethasone-induced Ras-related protein 1 isoform X1 [K07843]
ADCY1 (100595636): adenylate cyclase type 1 [K08041; EC 4.6.1.1]
ADCY2 (100600367): adenylate cyclase type 2 [K08042; EC 4.6.1.1]
ADCY3 (100586735): adenylate cyclase type 3 isoform X2 [K08043; EC 4.6.1.1]
ADCY4 (100603282): adenylate cyclase type 4 isoform X1 [K08044; EC 4.6.1.1]
ADCY5 (100580455): adenylate cyclase type 5 isoform X1 [K08045; EC 4.6.1.1]
ADCY6 (100589304): adenylate cyclase type 6 [K08046; EC 4.6.1.1]
ADCY7 (100587036): adenylate cyclase type 7 [K08047; EC 4.6.1.1]
ADCY8 (100592592): adenylate cyclase type 8 isoform X1 [K08048; EC 4.6.1.1]
ADCY9 (100599484): adenylate cyclase type 9 isoform X1 [K08049; EC 4.6.1.1]
NR5A1 (100595498): steroidogenic factor 1 [K08560]
CREB5 (100600059): cyclic AMP-responsive element-binding protein 5 isoform X1 [K09047]
CREB3L3 (100592170): cyclic AMP-responsive element-binding protein 3-like protein 3 isoform X1 [K09048]
CREB3L1 (100594080): cyclic AMP-responsive element-binding protein 3-like protein 1 [K09048]
CREB3L2 (100595943): cyclic AMP-responsive element-binding protein 3-like protein 2 [K09048]
CREB3 (100597876): cyclic AMP-responsive element-binding protein 3 [K09048]
CREB3L4 (100603387): cyclic AMP-responsive element-binding protein 3-like protein 4 isoform X1 [K09048]
ATF6B (100598020): cyclic AMP-dependent transcription factor ATF-6 beta [K09049]
AHR (100587761): aryl hydrocarbon receptor [K09093]
ARNT (100579793): aryl hydrocarbon receptor nuclear translocator isoform X3 [K09097]
KMT2A (100604245): histone-lysine N-methyltransferase 2A isoform X1 [K09186; EC 2.1.1.354]
KMT2D (100586637): histone-lysine N-methyltransferase 2D isoform X1 [K09187; EC 2.1.1.354]
PBX1 (100591595): pre-B-cell leukemia transcription factor 1 isoform X1 [K09355]
E2F2 (100583853): transcription factor E2F2 [K09389]
AGT (100605443): angiotensinogen [K09821]
USP8 (100586159): ubiquitin carboxyl-terminal hydrolase 8 isoform X1 [K11839; EC 3.4.19.12]
LDLR (100591481): low-density lipoprotein receptor [K12473]
PDE11A (100593480): dual 3',5'-cyclic-AMP and -GMP phosphodiesterase 11A isoform X1 [K13298; EC 3.1.4.17, 3.1.4.35]
100602794: scavenger receptor class B member 1 isoform X5 [K13885]
NCEH1 (100580453): neutral cholesterol ester hydrolase 1 [K14349; EC 3.1.1.-]
RBBP5 (100597470): retinoblastoma-binding protein 5 isoform X1 [K14961]
WDR5 (100583558): WD repeat-containing protein 5 [K14963]
WDR5B (100605376): WD repeat-containing protein 5B [K14963]
ASH2L (100597221): set1\/Ash2 histone methyltransferase complex subunit ASH2 isoform X2 [K14964]
MEN1 (100604705): menin isoform X2 [K14970]
ORAI1 (100591849): calcium release-activated calcium channel protein 1 [K16056]
STAR (100598586): steroidogenic acute regulatory protein, mitochondrial [K16931]
E2F1 (100601097): transcription factor E2F1 [K17454]
AIPL1 (100593497): aryl-hydrocarbon-interacting protein-like 1 isoform X1 [K17767]
AIP (100607865): AH receptor-interacting protein isoform X2 [K17767]
PDE8A (100579512): high affinity cAMP-specific and IBMX-insensitive 3',5'-cyclic phosphodiesterase 8A [K18437; EC 3.1.4.53]
PDE8B (100581907): high affinity cAMP-specific and IBMX-insensitive 3',5'-cyclic phosphodiesterase 8B isoform X1 [K18437; EC 3.1.4.53]
MRAP (100579827): melanocortin-2 receptor accessory protein [K22398]
ARMC5 (100604964): armadillo repeat-containing protein 5 [K22499]
